Organism: Allium sativum
Source: MapMan bin assignment (PLAZA 5.0)

Genes assigned to this bin (1):
- Asa5G02395

MapMan bin: Cell cycle organisation > DNA replication > endoreduplication > somatic DNA topoisomerase VI complex > subunit TOP6A
Identifier: 13.2.6.1.1
Parent bin: Cell cycle organisation > DNA replication > endoreduplication > somatic DNA topoisomerase VI complex
